Organism: Thermomonas brevis. Proteins placed by automatic annotation (unreviewed entries).

Sub-pathway: spermidine from putrescine
Step 1 of 1: spermidine synthase (EC 2.5.1.16). Genes: speE (H9L17_10025, A0A7G9QQD2)
  S-adenosyl 3-(methylsulfanyl)propylamine + putrescine = S-methyl-5'-thioadenosine + spermidine + H(+) [RHEA:12721]

Pathway: spermidine biosynthesis (amine and polyamine biosynthesis) in Thermomonas brevis.
